Pathway: Starch and sucrose metabolism - Beta proteobacterium CB
KEGG pathway bprc00500
Organism: Beta proteobacterium CB (Prokaryotes > Bacteria > Betaproteobacteria > unclassified Betaproteobacteria)
Genes are placed on KEGG's reference pathway by orthology. The organism may not use every step.
Only part of this genome's gene assignments is listed here.
Class: Metabolism > Carbohydrate metabolism

[Reactions]
- D-Glucose 1-phosphate => UDP-glucose. UTP + D-Glucose 1-phosphate <=> Diphosphate + UDP-glucose (R00289, EC 2.7.7.9). Catalysed by UTP--glucose-1-phosphate uridylyltransferase: D521_1706.
- D-Glucose 1-phosphate <=> D-Glucose 6-phosphate (R08639, EC 5.4.2.2). Catalysed by phosphomannomutase / phosphoglucomutase: D521_0701.
- D-Glucose 1-phosphate => CDP-glucose. CTP + D-Glucose 1-phosphate <=> Diphosphate + CDP-glucose (R00956, EC 2.7.7.33). Catalysed by glucose-1-phosphate cytidylyltransferase: D521_0314.
- D-Glucose 6-phosphate <=> D-Fructose 6-phosphate (R00771, EC 5.3.1.9). Catalysed by glucose-6-phosphate isomerase: D521_0702.
